# Various types of N-glycan biosynthesis - Ictidomys tridecemlineatus (thirteen-lined ground squirrel)
KEGG pathway iti00513
Organism: Ictidomys tridecemlineatus (thirteen-lined ground squirrel) (Eukaryotes > Animals > Mammals > Rodents)
Projected from a reference pathway through KEGG orthologs, so not all of it need apply to this organism.
Class: Metabolism > Glycan biosynthesis and metabolism

[Reactions]
(Glc)3 (GlcNAc)2 (Man)9 (PP-Dol)1 + Protein asparagine => Dolichyl diphosphate + (Glc)3 (GlcNAc)2 (Man)9 (Asn)1. Protein asparagine + G00008 <=> Dolichyl diphosphate + G00009 (R05976, EC 2.4.99.18). Catalysed by dolichyl-diphosphooligosaccharide---protein glycosyltransferase: Stt3b (101958715), Stt3a (101968095), 101972279; dolichyl-diphosphooligosaccharide---protein glycosyltransferase subunit 1 (ribophorin I): 101961998, Rpn1 (101963294); dolichyl-diphosphooligosaccharide---protein glycosyltransferase subunit 2 (ribophorin II): Rpn2 (101962592); dolichyl-diphosphooligosaccharide---protein glycosyltransferase subunit DAD1/OST2: Dad1 (101958532); dolichyl-diphosphooligosaccharide---protein glycosyltransferase subunit DDOST/WBP1: Ddost (101955144); dolichyl-diphosphooligosaccharide---protein glycosyltransferase subunit MAGT1/TUSC3: Tusc3 (101962774), Magt1 (101966842); oligosaccharyltransferase complex subunit OSTC: Ostc (101970995); transmembrane protein 258: 101967825, 101968166, Tmem258 (101972022); dolichyl-diphosphooligosaccharide--protein glycosyltransferase subunit KCP2: Krtcap2 (101966048).
(GlcNAc)2 (Man)9 (Asn)1 => (GlcNAc)2 (Man)8 (Asn)1. H2O + G00011 <=> D-Mannose + G10694 (R06722, EC 3.2.1.209). Catalysed by endoplasmic reticulum Man9GlcNAc2 1,2-alpha-mannosidase: Man1b1 (101977958).
(GlcNAc)2 (Man)8 (Asn)1 => (GlcNAc)2 (Man)5 (Asn)1. G10694 + 3 H2O <=> G00012 + 3 D-Mannose (R12479, EC 3.2.1.113). Catalysed by mannosyl-oligosaccharide alpha-1,2-mannosidase: Man1a2 (101957077), Man1c1 (101957099), Man1a1 (101957178).
(GlcNAc)2 (Man)5 (Asn)1 => (GlcNAc)3 (Man)5 (Asn)1. UDP-N-acetyl-D-glucosamine + G00012 <=> UDP + G00013 (R05983, EC 2.4.1.101). Catalysed by alpha-1,3-mannosyl-glycoprotein beta-1,2-N-acetylglucosaminyltransferase: Mgat1 (101955059).
(GlcNAc)3 (Man)5 (Asn)1 => (GlcNAc)3 (Man)3 (Asn)1. G00013 + 2 H2O <=> G00014 + 2 alpha-D-Mannose (R05984, EC 3.2.1.114). Catalysed by alpha-mannosidase II: Man2a1 (101955390), Man2a2 (101977982).
(GlcNAc)3 (Man)3 (Asn)1 => (GlcNAc)4 (Man)3 (Asn)1. UDP-N-acetyl-D-glucosamine + G00014 <=> UDP + G00015 (R05985, EC 2.4.1.143). Catalysed by alpha-1,6-mannosyl-glycoprotein beta-1,2-N-acetylglucosaminyltransferase: Mgat2 (101976271).
(GlcNAc)4 (Man)3 (Asn)1 => Core fucose. GDP-L-fucose + G00015 <=> GDP + Core fucose (R05988, EC 2.4.1.68). Catalysed by glycoprotein 6-alpha-L-fucosyltransferase: Fut8 (101978666).
Core fucose => (Gal)2 (GlcNAc)4 (LFuc)1 (Man)3 (Asn)1. 2 UDP-D-galactose + Core fucose <=> 2 UDP + G00017 (R05989, EC 2.4.1.38). Catalysed by beta-1,4-galactosyltransferase 1: B4galt1 (101960485); beta-1,4-galactosyltransferase 2: B4galt2 (101960433); beta-1,4-galactosyltransferase 3: B4galt3 (101963307), 101973221.
(GlcNAc)3 (Man)3 (Asn)1 => (GlcNAc)3 (LFuc)1 (Man)3 (Asn)1. GDP-L-fucose + G00014 <=> GDP + G10770 (R09319, EC 2.4.1.68). Catalysed by glycoprotein 6-alpha-L-fucosyltransferase: Fut8.
(Gal)1 (GlcNAc)3 (LFuc)1 (Man)3 (Asn)1 => (Gal)1 (GlcNAc)2 (LFuc)1 (Man)3 (Asn)1. G13057 + H2O <=> N-Acetyl-D-glucosamine + G13058 (R09323, EC 3.2.1.52). Catalysed by hexosaminidase: Hexd (101970897).
UDP-N-acetyl-D-glucosamine + N-Acetyl-D-glucosaminyldiphosphodolichol <=> UDP + N,N'-Chitobiosyldiphosphodolichol (R05970, EC 2.4.1.141). Catalysed by beta-1,4-N-acetylglucosaminyltransferase: Alg13 (101978575); beta-1,4-N-acetylglucosaminyltransferase: 101967462, Alg14 (101974003).
GDP-D-mannose + N,N'-Chitobiosyldiphosphodolichol <=> GDP + G00003 (R05972, EC 2.4.1.142). Catalysed by beta-1,4-mannosyltransferase: Alg1 (101959244).
GDP-D-mannose + G00003 <=> GDP + G00004 (R05973, EC 2.4.1.132). Catalysed by alpha-1,3/alpha-1,6-mannosyltransferase: Alg2 (101963704).
UDP-N-acetyl-D-glucosamine + G00015 <=> UDP + G00020 (R05987, EC 2.4.1.145). Catalysed by alpha-1,3-mannosylglycoprotein beta-1,4-N-acetylglucosaminyltransferase A/B: Mgat4b (101955742), Mgat4d (101964190), Mgat4a (101972340).
G00005 + GDP-D-mannose <=> G10526 + GDP (R06127, EC 2.4.1.131). Catalysed by alpha-1,2-mannosyltransferase: Alg11 (101958305).
G10526 + GDP-D-mannose <=> G00006 + GDP (R06128, EC 2.4.1.131). Catalysed by alpha-1,2-mannosyltransferase: Alg11.
GDP-D-mannose + G00004 <=> GDP + G00005 (R06238, EC 2.4.1.257). Catalysed by alpha-1,3/alpha-1,6-mannosyltransferase: Alg2.
Dolichyl phosphate D-mannose + G00006 <=> Dolichyl phosphate + G10595 (R06258, EC 2.4.1.258). Catalysed by alpha-1,3-mannosyltransferase: Alg3 (101961837).
Dolichyl phosphate D-mannose + G10596 <=> Dolichyl phosphate + G10597 (R06260, EC 2.4.1.260). Catalysed by alpha-1,6-mannosyltransferase: Alg12 (101957373).

[Interactions and regulation (reference wiring, genes placed by orthology)]
Man1b1 is linked to Man1a2/Man1c1/Man1a1 (relation type not given).
Man1a2/Man1c1/Man1a1 is linked to Mgat1 (relation type not given).
Mgat1 is linked to Man2a1/Man2a2 (relation type not given).
Man2a1/Man2a2 is linked to Mgat2 (relation type not given).

[Other genes on the map]
B4galnt3 (101955997): beta-1,4-N-acetylgalactosaminyltransferase 3 [K09656; EC 2.4.1.244]
St3gal3 (101956805): CMP-N-acetylneuraminate-beta-1,4-galactoside alpha-2,3-sialyltransferase isoform X1 [K00781; EC 2.4.3.6]
Hexa (101960045): beta-hexosaminidase subunit alpha [K12373; EC 3.2.1.52]
Hexb (101960876): LOW QUALITY PROTEIN: beta-hexosaminidase subunit beta [K12373; EC 3.2.1.52]
B4galnt4 (101967736): N-acetyl-beta-glucosaminyl-glycoprotein 4-beta-N-acetylgalactosaminyltransferase 1 [K09657; EC 2.4.1.244]
Chst9 (101968923): carbohydrate sulfotransferase 9 isoform X3 [K09673; EC 2.8.2.-]
Mgat4c (101970342): alpha-1,3-mannosyl-glycoprotein 4-beta-N-acetylglucosaminyltransferase C isoform X3 [K13748; EC 2.4.1.201, 2.4.1.145]
Chst8 (101978032): carbohydrate sulfotransferase 8 isoform X1 [K09672; EC 2.8.2.-]
120887632: alpha-1,3-mannosylglycoprotein beta-1,4-N-acetylglucosaminyltransferase C [K13748; EC 2.4.1.201, 2.4.1.145]

[Compounds on the reference map, across all species]
(GlcNAc)2 (Man)9 (Asn)1; (GlcNAc)2 (Man)5 (Asn)1; (GlcNAc)3 (Man)5 (Asn)1; (GlcNAc)3 (Man)3 (Asn)1; (GlcNAc)4 (Man)3 (Asn)1; Core fucose; (Gal)2 (GlcNAc)4 (LFuc)1 (Man)3 (Asn)1; (GlcNAc)4 (Man)3 (Xyl)1 (Asn)1; (GlcNAc)2 (Man)9 (Asn)1; (GlcNAc)3 (LFuc)2 (Man)3; (GlcNAc)2 (LFuc)1 (Man)3 (Xyl)1 (Asn)1; (GlcNAc)2 (Man)8 (Asn)1; (Gal)2 (GlcNAc)4 (LFuc)1 (Man)3 (Neu5Ac)2 (Asn)1; (GlcNAc)3 (LFuc)1 (Man)3 (Asn)1; (GlcNAc)2 (Man)10 (Asn)1; (GlcNAc)2 (LFuc)2 (Man)3 (Asn)1; (GalNAc)2 (GlcNAc)4 (LFuc)1 (Man)3 (Asn)1; (GlcNAc)2 (Man)13 (Asn)1; (GalNAc)2 (GlcNAc)4 (LFuc)1 (Man)3 (S)2 (Asn)1; (Gal)2 (GlcNAc)4 (LFuc)3 (Man)3 (Xyl)1 (Asn)1; (GlcNAc)2 (Man)15 (Asn)1; (GlcNAc)2 (Man)15 (Asn)1; (GlcNAc)2 (Man)19 (Asn)1; (GlcNAc)2 (Man)23 (Asn)1; (GlcNAc)2 (Man)24 (P)1 (Asn)1; (GlcNAc)2 (Man)31 (P)1 (Asn)1; (Gal)2 (GlcNAc)4 (LFuc)1 (Man)3 (Xyl)1 (Asn)1; (GlcNAc)4 (LFuc)1 (Man)3 (Xyl)1 (Asn)1; (Gal)1 (GlcNAc)3 (LFuc)1 (Man)3 (Asn)1; (Gal)1 (GlcNAc)2 (LFuc)1 (Man)3 (Asn)1; (Gal)1 (GlcNAc)2 (LFuc)2 (Man)3 (Asn)1

[Modules complete in this genome]
N-glycosylation by oligosaccharyltransferase (M00072)

[Related pathways]
N-Glycan biosynthesis
